Pathway: Glycosaminoglycan biosynthesis - heparan sulfate / heparin - Papio anubis (olive baboon)
KEGG pathway panu00534
Organism: Papio anubis (olive baboon) (Eukaryotes > Animals > Mammals > Primates)
Genes are placed on KEGG's reference pathway by orthology. The organism may not use every step.
Class: Metabolism > Glycan biosynthesis and metabolism

[Glycosaminoglycan biosynthesis, linkage tetrasaccharide (module M00057, complete in this genome)]
Step 1: [Protein]-L-serine => (Xyl)1 (Ser)1. UDP-D-xylose + [Protein]-L-serine <=> UDP + G00154 (R05925, EC 2.4.2.26). Catalysed by protein xylosyltransferase: XYLT1 (101005258), XYLT2 (101013908).
Step 2: (Xyl)1 (Ser)1 => (Gal)1 (Xyl)1 (Ser)1. UDP-D-galactose + G00154 <=> UDP + G00155 (R05926, EC 2.4.1.133). Catalysed by xylosylprotein 4-beta-galactosyltransferase: B4GALT7 (101003386).
Step 3: (Gal)1 (Xyl)1 (Ser)1 => (Gal)2 (Xyl)1 (Ser)1. UDP-D-galactose + G00155 <=> UDP + G00156 (R05927, EC 2.4.1.134). Catalysed by galactosylxylosylprotein 3-beta-galactosyltransferase: B3GALT6 (101003310).
Step 4: (Gal)2 (Xyl)1 (Ser)1 => (Gal)2 (GlcA)1 (Xyl)1 (Ser)1. UDP-D-glucuronate + G00156 <=> UDP + G00157 (R05928, EC 2.4.1.135). Catalysed by galactosylgalactosylxylosylprotein 3-beta-glucuronosyltransferase 3: B3GAT3 (101012905).

[Glycosaminoglycan biosynthesis, heparan sulfate backbone (module M00059, complete in this genome)]
Step 1: (Gal)2 (GlcA)1 (Xyl)1 (Ser)1 => (Gal)2 (GlcA)1 (GlcNAc)1 (Xyl)1 (Ser)1. UDP-N-acetyl-D-glucosamine + G00157 <=> UDP + G00162 (R05930, EC 2.4.1.223). Catalysed by alpha-1,4-N-acetylglucosaminyltransferase EXTL2: EXTL2 (101013377); alpha-1,4-N-acetylglucosaminyltransferase EXTL3: EXTL3 (101001089).
Step 2: (Gal)2 (GlcA)1 (GlcNAc)1 (Xyl)1 (Ser)1 => (Gal)2 (GlcA)2 (GlcNAc)1 (Xyl)1 (Ser)1. UDP-D-glucuronate + G00162 <=> UDP + G00163 (R05935, EC 2.4.1.225). Catalysed by glucuronyl/N-acetylglucosaminyl transferase EXT1: EXT1 (100137439), 116272456, 116272614; glucuronyl/N-acetylglucosaminyl transferase EXT2: EXT2 (101019229).
Step 3: (Gal)2 (GlcA)2 (GlcNAc)1 (Xyl)1 (Ser)1 => (Gal)2 (GlcA)2 (GlcNAc)2 (Xyl)1 (Ser)1. UDP-N-acetyl-D-glucosamine + G00163 <=> UDP + G00164 (R05936, EC 2.4.1.224). Catalysed by alpha-1,4-N-acetylglucosaminyltransferase EXTL1: EXTL1 (101009465); alpha-1,4-N-acetylglucosaminyltransferase EXTL3: EXTL3.

[Further reactions]
  G00164 + UDP-D-glucuronate <=> G00165 + UDP (R10138, EC 2.4.1.225). Catalysed by glucuronyl/N-acetylglucosaminyl transferase EXT1: EXT1, 116272456, 116272614; glucuronyl/N-acetylglucosaminyl transferase EXT2: EXT2.
  G00165 + UDP-N-acetyl-D-glucosamine <=> G13062 + UDP (R10139, EC 2.4.1.224). Catalysed by glucuronyl/N-acetylglucosaminyl transferase EXT1: EXT1, 116272456, 116272614; glucuronyl/N-acetylglucosaminyl transferase EXT2: EXT2.

[Other genes on the map]
  HS3ST1 (101008842): heparan sulfate glucosamine 3-O-sulfotransferase 1 [K01024; EC 2.8.2.23]
  GLCE (101025031): D-glucuronyl C5-epimerase isoform X1 [K01793; EC 5.1.3.17]
  HS2ST1 (101009694): heparan sulfate 2-O-sulfotransferase HS2ST1 [K02513; EC 2.8.2.-]
  101012197: heparan sulfate 6-O-sulfotransferase HS6ST1 [K02514; EC 2.8.2.-]
  NDST1 (101024920): bifunctional heparan sulfate N-deacetylase/N-sulfotransferase 1 isoform X1 [K02576; EC 3.5.1.-, 2.8.2.8]
  NDST2 (101021405): bifunctional heparan sulfate N-deacetylase/N-sulfotransferase 2 isoform X3 [K02577; EC 3.5.1.-, 2.8.2.8]
  NDST3 (101015932): bifunctional heparan sulfate N-deacetylase/N-sulfotransferase 3 isoform X2 [K02578; EC 3.5.1.-, 2.8.2.8]
  101012701: bifunctional heparan sulfate N-deacetylase/N-sulfotransferase 4 [K02579; EC 3.5.1.-, 2.8.2.8]
  HS3ST2 (101001300): heparan sulfate glucosamine 3-O-sulfotransferase 2 [K07808; EC 2.8.2.29]
  HS3ST3A1 (101018543): heparan sulfate glucosamine 3-O-sulfotransferase 3A1 [K07809; EC 2.8.2.30]
  101020174: heparan sulfate glucosamine 3-O-sulfotransferase 3B1 [K07809; EC 2.8.2.30]
  HS6ST2 (101017502): heparan sulfate 6-O-sulfotransferase HS6ST2 [K08102; EC 2.8.2.-]
  HS6ST3 (101007894): heparan sulfate 6-O-sulfotransferase HS6ST3 [K08103; EC 2.8.2.-]
  HS3ST5 (101024067): heparan sulfate glucosamine 3-O-sulfotransferase 5 [K08104; EC 2.8.2.23]

[Modules complete in this genome]
  Glycosaminoglycan biosynthesis, linkage tetrasaccharide (M00057)
  Glycosaminoglycan biosynthesis, heparan sulfate backbone (M00059)
